glycine biosynthesis

Organism: Volvox carteri
Source: VcarteriCyc enzyme list, placed on PMN pathways by enzyme name (computationally predicted pathway/genome database)

Identifier: GLYSYN2-PWY
Pathway class: Glycine Biosynthesis
Linked pathways: L-threonine -> L-threonine biosynthesis; L-serine -> L-serine biosynthesis I
Evidence in the reference record: computational

Summary (from the reference record of this pathway):
In plants, glycine can be generated from at least three routes. One involves serine hydroxymethyltransferase. Serine hydroxymethyltransferase catalyzes a reversible reaction, the interconversion of serine and glycine. The reaction equilibrium slightly favors glycine production. In leaves, during photorespiration when the high concentration of glycine is produced, the reaction is driven towards serine biosynthesis. In roots and other non-photorespiratory tissues, the enzyme more likely contributes to glycine biosynthesis. The Arabidopsis genome has at least five predicted serine hydroxymethyltransferase genes. Two of them have mitochondrial targeting signals, and the other three don't have any organelle targeting signals and probably cytosolic[PMID 10806255]. However, their molecular functions and in vivo roles remain to be characterized. Another route of glycine biosynthesis is via threonine aldolase, which converts threonine to glycine and acetaldehyde. There are two genes in Arabidopsis encoding functional threonine aldolase. Knock-out mutants of THA1 have a 50-fold buildup of threonine and a 50% decrease of glycine content in seedlings. Knock-out mutants of THA2 is lethal. The THA2 mutant can be rescued by overproduction of threonine deaminase, another route of threonine degradation, indicating that over-accumulation of threonine rather than the decrease of glycine causes the lethal phenotype. It also indicates that glycine production via the threonine aldolase route is not essential in Arabidopsis[PMID 17172352]. Glycine can also be produced from glyoxylate by glyoxylate aminotransferase. There are at least two distinct types of glyoxylate aminotransferase activities in plants. One has primarily serine:glyoxylate aminotransferase activity, the other exhibits primarily glutamate:glyoxylate aminotransferase activity. In Arabidopsis, a single gene, AGT1, encodes the former enzyme, whereas two genes AOAT1 (GGAT1) and AOAT2 (GGAT2) are responsible for the later enzyme activity. Mutations of AGT1 or AOAT1 indicate that both genes are important for photorespiration in the peroxisome[PMID 11309139, 12631323].

Reaction steps:
1. L-glutamate + glyoxylate <=> 2-oxoglutarate + glycine (EC 2.6.1.4; GLYCINE-AMINOTRANSFERASE-RXN)
   enzyme: glycine transaminase, encoded by Vocar.0028s0159
2. glyoxylate + L-serine <=> glycine + hydroxypyruvate (EC 2.6.1.45; SERINE-GLYOXYLATE-AMINOTRANSFERASE-RXN)
   enzyme: serine-glyoxylate aminotransferase, encoded by Vocar.0024s0165
3. L-threonine <=> glycine + acetaldehyde (EC 4.1.2.48, 4.1.2.5; THREONINE-ALDOLASE-RXN)
   enzyme: threonine aldolase, encoded by Vocar.0012s0067, Vocar.0017s0061
4. L-serine + a tetrahydrofolate <=> glycine + a 5,10-methylenetetrahydrofolate + H2O (EC 2.1.2.1; GLYOHMETRANS-RXN)
   enzyme: 5,10-methylenetetrahydrofolate:glycine hydroxymethyltransferase, encoded by Vocar.0041s0018, Vocar.0001s1378, Vocar.0013s0225

Genes (7): Vocar.0028s0159, Vocar.0024s0165, Vocar.0012s0067, Vocar.0017s0061, Vocar.0041s0018, Vocar.0001s1378, Vocar.0013s0225
